A KEGG organism pathway
Organism: Anatilimnocola aggregata (Prokaryotes > Bacteria > Planctomycetota > Anatilimnocola)
Derived from the reference map by orthology, which does not show that the pathway is active here.

## Genes
- fliE (ETAA8_20580): Flagellar hook-basal body complex protein FliE [K02408]
- ETAA8_20570: flagellar MS-ring protein [K02409]
- fliG_1 (ETAA8_20560): Flagellar motor switch protein FliG [K02410]
- fliG_2 (ETAA8_26030): Flagellar motor switch protein FliG [K02410]
- yscL (ETAA8_20550): Yop proteins translocation protein L [K02411]
- fliI (ETAA8_20540): Flagellum-specific ATP synthase [K02412; EC 7.4.2.8]
- ETAA8_20510: Flagellar hook-length control protein FliK [K02414]
- fliM (ETAA8_61520): Flagellar motor switch protein FliM [K02416]
- fliN_1 (ETAA8_14020): Flagellar motor switch protein FliN [K02417]
- fliN_2 (ETAA8_42590): Flagellar motor switch protein FliN [K02417]
- ETAA8_42580: Flagellar biosynthesis protein, FliO [K02418]
- fliP (ETAA8_42570): Flagellar biosynthetic protein FliP precursor [K02419]
- fliQ (ETAA8_42560): Flagellar biosynthetic protein FliQ [K02420]
- ETAA8_42550: flagellar biosynthesis protein FliR [K02421]
- flhA (ETAA8_47180): Flagellar biosynthesis protein FlhA [K02400]
- flhB (ETAA8_42540): Flagellar biosynthetic protein FlhB [K02401]
- ETAA8_59920: flagellar basal body P-ring biosynthesis protein FlgA [K02386]
- flgB (ETAA8_20600): Flagellar basal body rod protein FlgB [K02387]
- flgC (ETAA8_20590): Flagellar basal-body rod protein FlgC [K02388]
- flgD (ETAA8_20500): Basal-body rod modification protein FlgD [K02389]
- flgE (ETAA8_20490): Flagellar hook protein FlgE [K02390]
- flgG_1 (ETAA8_59900): Flagellar basal-body rod protein FlgG [K02391]
- flgG_2 (ETAA8_59910): Flagellar basal-body rod protein FlgG [K02392]
- flgH (ETAA8_59930): Flagellar L-ring protein precursor [K02393]
- flgI (ETAA8_59940): Flagellar P-ring protein precursor [K02394]
- ETAA8_59950: Rod binding protein [K02395]
- flgK (ETAA8_59970): Flagellar hook-associated protein 1 [K02396]
- flgL (ETAA8_59980): Flagellar hook-associated protein 3 [K02397]
- fliD (ETAA8_61400): Flagellar hook-associated protein 2 [K02407]
- fliS (ETAA8_61410): Flagellar protein FliS [K02422]
- lafT (ETAA8_03530): Chemotaxis protein LafT [K02556]
- pomA (ETAA8_20470): Chemotaxis protein PomA [K02556]
- motB (ETAA8_03520): Motility protein B [K02557]
- ETAA8_27620: Anti-sigma-28 factor, FlgM [K02398]
- sigA_1 (ETAA8_19780): RNA polymerase sigma factor SigA [K03086]
- sigA_2 (ETAA8_49440): RNA polymerase sigma factor SigA [K03086]
- hrdB (ETAA8_56290): RNA polymerase principal sigma factor HrdB [K03086]
- sigA_3 (ETAA8_60040): RNA polymerase sigma factor SigA [K03086]
- sigA2 (ETAA8_62210): RNA polymerase sigma factor SigA2 [K03086]
- sigA_4 (ETAA8_62910): RNA polymerase sigma factor SigA [K03086]
- rpoN1 (ETAA8_66460): RNA polymerase sigma-54 factor 1 [K03092]
- fliA (ETAA8_47220): RNA polymerase sigma factor FliA [K02405]
- sigD_1 (ETAA8_63060): RNA polymerase sigma-D factor [K02405]

This pathway is Flagellar assembly - Anatilimnocola aggregata.
KEGG pathway aagg02040
Class: Cellular Processes > Cell motility
